3-deoxy-D-manno-octulosonate biosynthesis in Mesorhizobium zhangyense

Class: Carbohydrate biosynthesis. Proteins placed by automatic annotation (unreviewed entries).

Sub-pathway: 3-deoxy-D-manno-octulosonate from D-ribulose 5-phosphate
Step 2 of 3: 3-deoxy-8-phosphooctulonate synthase (EC 2.5.1.55). Genes: kdsA (G6N74_02835, A0A7C9V9X2)
  D-arabinose 5-phosphate + phosphoenolpyruvate + H2O = 3-deoxy-alpha-D-manno-2-octulosonate-8-phosphate + phosphate [RHEA:14053]
